NAD(+) biosynthesis in Desulfotalea psychrophila LSv54

Class: Cofactor biosynthesis. Proteins placed by automatic annotation (unreviewed entries).

Sub-pathway: NAD(+) from deamido-NAD(+) (L-Gln route)
Step 1 of 1: NAD(+) synthase (glutamine-hydrolyzing) (EC 6.3.5.1). Genes: nadE (DP2919, Q6AJ32)
  deamido-NAD(+) + L-glutamine + ATP + H2O = L-glutamate + AMP + diphosphate + NAD(+) + H(+) [RHEA:24384]

Sub-pathway: iminoaspartate from L-aspartate (oxidase route)
Step 1 of 1: L-aspartate oxidase (EC 1.4.3.16). Genes: DP0711 (Q6AQD3)
  L-aspartate + O2 = iminosuccinate + H2O2 [RHEA:25876]

Sub-pathway: nicotinate D-ribonucleotide from quinolinate
Step 1 of 1: nicotinate-nucleotide diphosphorylase (carboxylating) (EC 2.4.2.19). Genes: DP1795 (Q6AMA1)
  nicotinate beta-D-ribonucleotide + CO2 + diphosphate = quinolinate + 5-phospho-alpha-D-ribose 1-diphosphate + 2 H(+) [RHEA:12733]

Not placed at a step:
Other members. Genes: DP2526 (Q6AK71)
